Organism: Phocaeicola massiliensis B84634 = Timone 84634 = DSM 17679 = JCM 13223. Proteins placed by automatic annotation (unreviewed entries).

Sub-pathway: agmatine from L-arginine
Step 1 of 1: arginine decarboxylase (EC 4.1.1.19). Genes: speA (HMPREF1534_02780, U6RAJ9)
  L-arginine + H(+) = agmatine + CO2 [RHEA:17641]

Pathway: agmatine biosynthesis (amine and polyamine biosynthesis) in Phocaeicola massiliensis B84634 = Timone 84634 = DSM 17679 = JCM 13223.
